A KEGG organism pathway
Organism: Amycolatopsis mediterranei S699 (Prokaryotes > Bacteria > Actinomycetota > Amycolatopsis)
Projected from a reference pathway through KEGG orthologs, so not all of it need apply to this organism.

Reactions
- L-Glutamate => L-Glutamyl 5-phosphate. ATP + L-Glutamate <=> ADP + L-Glutamyl 5-phosphate (R00239, EC 2.7.2.11). Catalysed by glutamate 5-kinase: proB (AMES_6604).
- L-Glutamyl 5-phosphate => L-Glutamate 5-semialdehyde. L-Glutamate 5-semialdehyde + Orthophosphate + NADP+ <=> L-Glutamyl 5-phosphate + NADPH + H+ (R03313, EC 1.2.1.41). Catalysed by glutamate-5-semialdehyde dehydrogenase: proA (AMES_6966).

The pathway described above: Carbapenem biosynthesis - Amycolatopsis mediterranei S699
KEGG pathway amm00332
Class: Metabolism > Biosynthesis of other secondary metabolites

Carbapenems are broad-spectrum beta-lactam antibiotics, which are often considered as the antibiotics of last resort. A naturally occurring carbapenem, thienamycin, was first discovered in Streptomyces cattleya. This diagram shows how a simple carbapenem, carbapenem-3-carboxylate, is synthesized from malonyl-CoA and pyrroline-5-carboxylate. For structurally complex carbapenems, such as thienamycin, olivanic acid, epi-thienamycin and carbapenems of the OA-6129 group, uncertainty remains about the mechanism and timing for the inversion of the C-5 carbapenam bridgehead, the desaturation of the C-2/C-3 bond and the attachment of the C-2 and C-6 side chains.
